Organism: Calamus simplicifolius
Source: MapMan bin assignment (PLAZA 5.0)

Genes assigned to this bin (1):
- CALSI_Maker00020084

MapMan bin: Secondary metabolism > terpenoids > carotenoid biosynthesis > xanthophylls > carotenoid hydroxylase activities > carotenoid epsilon-ring hydroxylase (LUT1)
Identifier: 9.1.6.2.1.3
Parent bin: Secondary metabolism > terpenoids > carotenoid biosynthesis > xanthophylls > carotenoid hydroxylase activities
